AGORA2 Enterobacter asburiae LF7a: genome-scale metabolic model of Enterobacter asburiae LF7a (version 2.01)
AGORA2 reconstructs the metabolism of human-associated microbes: drafts from KBase/ModelSEED refined with the DEMETER pipeline (Heinken et al. 2023, PMID 36658342).

The model has 2055 reactions, 1664 metabolites and 1065 genes. Metabolites by compartment: cytosol 1246, extracellular space 209, periplasm 209.

Subsystems (reactions, genes):
- Transport, periplasmatic: 453, 0
- Exchange/demand reaction: 228, 106
- Glycerophospholipid metabolism: 193, 27
- Fatty acid synthesis: 130, 14
- Nucleotide interconversion: 84, 51
- Arginine and proline metabolism: 42, 54
- Glycolysis/gluconeogenesis: 36, 56
- Cell wall biosynthesis: 36, 23
- Methionine and cysteine metabolism: 31, 36
- Folate metabolism: 31, 27
- Valine, leucine, and isoleucine metabolism: 30, 31
- Lipopolysaccharide biosynthesis: 30, 19
- Reactions with no subsystem: 30, 15
- Ubiquinone and other terpenoid-quinone biosynthesis: 27, 28
- Pentose phosphate pathway: 27, 30
- Citric acid cycle: 26, 39
- Pyruvate metabolism: 26, 44
- Pentose and glucuronate interconversions: 24, 24
- Pyrimidine synthesis: 24, 20
- Glycine, serine, alanine, and threonine metabolism: 23, 40
- Starch and sucrose metabolism: 23, 21
- Biotin metabolism: 19, 10
- Fructose and mannose metabolism: 19, 22
- Peptide metabolism: 18, 9
- NAD metabolism: 18, 19
- Histidine metabolism: 18, 17
- Vitamin B12 metabolism: 17, 13
- Aminosugar metabolism: 17, 17
- Pyrimidine catabolism: 17, 12
- Tyrosine metabolism: 15, 29
- Vitamin B6 metabolism: 15, 22
- Vitamin B2 metabolism: 15, 15
- Phenylalanine metabolism: 15, 28
- Thiamine metabolism: 14, 14
- Terpenoid backbone biosynthesis: 14, 8
- CoA synthesis: 13, 11
- Propanoate metabolism: 13, 19
- Tryptophan metabolism: 13, 15
- Purine synthesis: 13, 13
- Alanine and aspartate metabolism: 13, 25
- Drug metabolism: 12, 2
- Lysine metabolism: 11, 17
- Purine catabolism: 11, 12
- Glutamate metabolism: 11, 16
- Fatty acid oxidation: 10, 8
- Glutathione metabolism: 9, 18
- Heme synthesis: 9, 8
- Galactose metabolism: 9, 11
- Glyoxylate and dicarboxylate metabolism: 9, 23
- Inositol phosphate metabolism: 8, 6
- Urea cycle: 8, 12
- Sulfur metabolism: 8, 14
- Ascorbate and aldarate metabolism: 7, 8
- Butanoate metabolism: 6, 5
- Benzoate degradation: 5, 5
- Cholesterol metabolism: 5, 4
- Plant polysaccharide degradation: 5, 3
- Unassigned: 5, 6
- Beta-alanine metabolism: 4, 7
- Nucleotide salvage pathway: 4, 5
- Others: 4, 11
- Nitrogen metabolism: 4, 2
- Methane metabolism: 3, 2
- Tetrahydrobiopterin metabolism: 3, 2
- Selenoamino acid metabolism: 3, 3
- Naphthalene degradation: 3, 1
- ROS detoxification: 3, 6
- Polycyclic aromatic hydrocarbon degradation: 2, 1
- Aminobenzoate degradation: 2, 2
- Biosynthesis of siderophore group nonribosomal peptides: 2, 3
- Nucleotide sugar metabolism: 2, 3
- tRNA Charging: 2, 2
- Miscellaneous: 2, 5
- Squalene and cholesterol synthesis: 2, 2
- CoA catabolism: 2, 2
- Vitamin A metabolism: 2, 9
- Phosphonate and phosphinate metabolism: 1, 1
- Heparan sulfate degradation: 1, 2
- O-glycan degradation: 1, 2
- Aminophosphonate metabolism: 1, 1
- Oxidative phosphorylation: 1, 2
- Lipoate metabolism: 1, 2
- Carbon fixation in photosynthetic organisms: 1, 1
- Bile acid synthesis: 1, 8

Biomass reaction biomass379: 0.0030965 10-Formyltetrahydrofolate + 0.0030965 2-Demethylmenaquinone 8 + 0.0030965 5-Methyltetrahydrofolate + 0.0030965 acyl carrier protein + 0.025011 Peptidoglycan polymer (n subunits) + 0.0030965 Adenosylcobalamin + 0.42793 L-alanine + 0.0030965 S-Adenosyl-L-methionine + 0.2467 L-arginine + 0.20083 L-asparagine + 0.20083 L-aspartate + 40.1102 ATP + 0.0030965 calcium(2+) + 0.0030965 Chloride + 0.010648 cardiolipin (tetraoctadecanoyl, n-C18:0) + 0.010648 cardiolipin (14-methyl-hexadecanoyl, anteiso-C17) + 0.010648 cardiolipin (15-methyl-hexadecanoyl, iso-C17) + 0.0030965 Coenzyme A + 0.0030965 Co2+ + 0.025011 core oligosaccharide lipid A + 0.084104 CTP + 0.0030965 Cu2+ + 0.076146 L-cysteine + 0.014806 dATP + 0.017234 dCTP + 0.017234 dGTP + DNA replication + 0.02504 dTDP-L-rhamnose + 0.014806 dTTP + 0.0030965 Flavin adenine dinucleotide oxidized + 0.0030965 Fe2+ + 0.0030965 Fe3+ + 0.21909 L-glutamine + 0.21909 L-glutamate + 0.50987 Glycine + 0.0030965 Reduced glutathione + 0.13541 GTP + 35.5403 Water + 0.079264 L-histidine + 0.2418 L-isoleucine + 0.0030965 potassium + 0.02504 KDO(2)-lipid IV(A) with laurate + 0.37539 L-leucine + 0.28544 L-lysine + 0.1278 L-methionine + 0.0030965 magnesium + 0.0030965 Mn2+ + 0.0030965 Menaquinone 8 + 0.0030965 Nicotinamide adenine dinucleotide + 0.0030965 Nicotinamide adenine dinucleotide phosphate + 0.010648 phosphatidylethanolamine (dioctadecanoyl, n-C18:0) + 0.010648 Phosphatidylethanolamine (14-methyl-hexadecanoyl, anteiso-C17) + 0.010648 Phosphatidylethanolamine (15-methyl-hexadecanoyl, iso-C17) + 0.010648 Phosphatidylglycerol (dioctadecanoyl, n-C18:0) + 0.010648 Phosphatidylglycerol (14-methyl-hexadecanoyl, anteiso-C17) + 0.010648 Phosphatidylglycerol (15-methyl-hexadecanoyl, iso-C17) + 0.15452 L-phenylalanine + 0.0030965 Protoheme + 0.18435 L-proline + Protein biosynthesis + 0.0030965 Putrescine + 0.0030965 Pyridoxal 5-phosphate + 0.0030965 Ubiquinone-8 + 0.0030965 Riboflavin + RNA transcription + 0.17946 L-serine + 0.0030965 Siroheme + 0.0030965 sulfate + 0.0030965 Spermidine + 0.0030965 5,6,7,8-Tetrahydrofolate + 0.0030965 Thiamine diphosphate + 0.21107 L-threonine + 0.047202 L-tryptophan + 0.12068 L-tyrosine + 0.025011 Undecaprenyl diphosphate + 0.090832 UTP + 0.35223 L-valine + 0.0030965 Zinc => 0.025011 Peptidoglycan polymer (n-1 subunits) + 40 ADP + 0.0030965 apoprotein + Produced biomass + 0.0030965 Cobinamide + 0.0030965 5,6-Dimethylbenzimidazole + 40 proton + 39.9969 hydrogenphosphate + 0.4846 Diphosphate